A pathway in Pan troglodytes.

Steps of the pathway:
- ARID5B binds FTO {T risk allele}
- FTO {T risk allele} -| (IRX5, IRX3)
- (IRX5, IRX3) -> Lipid storage in white adipocytes
- (IRX5, IRX3) -| (PRDM16, PPARGC1A, UCP1, TBX1)
- (PRDM16, PPARGC1A, UCP1, TBX1) -> [Fatty acid oxidation]
- (PRDM16, PPARGC1A, UCP1, TBX1) -> Browning mitochondrial thermogenesis and beige adipocytes
- FTO {C risk allele} -> (IRX5, IRX3)

Gene products (8): PRDM16, FTO, ARID5B, IRX5, PPARGC1A, IRX3, UCP1, TBX1

This is the pathway: FTO obesity variant mechanism
Organism: Pan troglodytes. WikiPathways WP3407.
This pathway was inferred from Homo sapiens pathway WP3407.gpml (WP3407_r141666) with a 100.0% conversion rate.
Classified as: obesity; white fat cell; fat cell; beige adipocyte; obesity pathway; disease pathway

Mechanism underlying the association of FTO locus variants and obesity. The wild type T allele at rs1421085 in the FTO locus comprises a protein-DNA binding motif for ARID5B that represses the transcription of IRX3 and IRX5, which in turn de-represses a set of thermogenic genes, leading to mitochondrial thermogenesis and a browning adipocyte program. The C risk allele, on the other hand, disrupts the binding motif for ARID5B and activates a mesenchymal superenhancer and its targets, IRX3 and IRX5, which represses thermogenesis and leads to a shift to lipid storage, white adipocytes and, thus, increased risk of obesity. 


In addition to the primary literature references associated with the pathway, also refer to this blog article providing additional perspective and drug discovery potential by Roger Plenge, "Article of the week: ARID5B-FTO-IRX3/IRX5 regulatory axis for drug discovery in obesity (NEJM)." August 21, 2015. http://www.plengegen.com/blog/arid5b-fto-irx3irx5-regulatory-axis-drug-discovery-obesity-nejm/

Linked pathways: Fatty acid oxidation
References:
- Rosen CJ et al. (2015) Unraveling the Function of FTO Variants. N Engl J Med. PMID 26287747
- Claussnitzer M et al. (2015) FTO Obesity Variant Circuitry and Adipocyte Browning in Humans. N Engl J Med. PMID 26287746